Propanoate degradation in Thermoflavifilum aggregans

Class: Organic acid metabolism. Proteins placed by automatic annotation (unreviewed entries).

Member: methylisocitrate lyase (EC 4.1.3.30). Genes: prpB (BXY57_0942, A0A2M9CU80)
  (2S,3R)-3-hydroxybutane-1,2,3-tricarboxylate = pyruvate + succinate [RHEA:16809]
